Arginine biosynthesis in Candidatus Moranbacteria bacterium

Genome GCA_016699385.1 (Other_Bacteria); 1 of 12 orthologous groups present.

- ArgE, Acetylornithine deacetylase (COG0624; EC 3.5.1.16): IPJ67_05220 (QQR77494.1, 316 aa)
  N(2)-acetyl-L-ornithine + H2O = L-ornithine + acetate
Not found in this genome: ArgA (COG1246), ArgJ (COG1364), ArgB (COG0548), ArgC (COG0002), ArgD (COG0160), ArgD (COG4992), CarA (COG0505), CarB (COG0458), ArgF (COG0078), ArgG (COG0137), ArgH (COG0165)
